Fatty acids biosynthesis in Adhaeretor mobilis HG15A2

Genome GCF_007741515.1 (Planctomycetota); 15 of 15 orthologous groups present.

- AccA, Acetyl-CoA carboxylase alpha subunit (COG0825; EC 6.4.1.2): HG15A2_RS18440 (WP_145062130.1, 331 aa)
- AccB, Biotin carboxyl carrier protein (COG0511): HG15A2_RS15135 (WP_145061025.1, 164 aa)
- AccC, Biotin carboxylase (COG0439; EC 6.3.4.14): HG15A2_RS15140 (WP_145061026.1, 447 aa)
- AccD, Acetyl-CoA carboxylase beta subunit (COG0777; EC 6.4.1.2): HG15A2_RS03400 (WP_145057850.1, 295 aa)
- FabD, Malonyl CoA-acyl carrier protein transacylase (COG0331; EC 2.3.1.39): HG15A2_RS12615 (WP_145060574.1, 384 aa), HG15A2_RS18075 (WP_145062000.1, 303 aa)
- FabH, 3-oxoacyl-[acyl-carrier-protein] synthase III (COG0332; EC 2.3.1.41;EC 2.3.1.180): HG15A2_RS08640 (WP_246117916.1, 385 aa), HG15A2_RS20565 (WP_145062863.1, 339 aa)
- FabG, 3-oxoacyl-[acyl-carrier-protein] reductase (COG1028; EC 1.1.1.100): HG15A2_RS00680 (WP_145056840.1, 255 aa), HG15A2_RS01040 (WP_145056971.1, 248 aa), HG15A2_RS02380 (WP_145057466.1, 730 aa), HG15A2_RS05715 (WP_145058693.1, 248 aa), HG15A2_RS12605 (WP_145060572.1, 262 aa), HG15A2_RS13870 (WP_145060796.1, 244 aa), HG15A2_RS15190 (WP_145061035.1, 258 aa), HG15A2_RS15385 (WP_145061070.1, 264 aa), HG15A2_RS15550 (WP_145061102.1, 88 aa), HG15A2_RS17280 (WP_145061724.1, 250 aa), HG15A2_RS18070 (WP_246117780.1, 258 aa), HG15A2_RS18425 (WP_145062127.1, 260 aa), HG15A2_RS20940 (WP_145062992.1, 253 aa), HG15A2_RS24580 (WP_261342169.1, 192 aa)
- FabA, 3-hydroxymyristoyl/3-hydroxydecanoyl-[acyl carrier protein] dehydratase (COG0764; EC 4.2.1.59): HG15A2_RS00435 (WP_145056758.1, 172 aa), HG15A2_RS00445 (WP_145056762.1, 166 aa), HG15A2_RS08620 (WP_145059701.1, 145 aa), HG15A2_RS15700 (WP_145061154.1, 165 aa)
- FabI, Enoyl-[acyl-carrier-protein] reductase (COG0623; EC 1.3.1.9): HG15A2_RS08625 (WP_145059702.1, 272 aa), HG15A2_RS13600 (WP_145060752.1, 275 aa)
- FabB, 3-oxoacyl-[acyl-carrier-protein] synthase (COG0304; EC 2.3.1.41): HG15A2_RS00430 (WP_145056756.1, 430 aa), HG15A2_RS02625 (WP_145057560.1, 417 aa), HG15A2_RS06540 (WP_145059002.1, 416 aa), HG15A2_RS08275 (WP_145059621.1, 414 aa), HG15A2_RS18045 (WP_145061990.1, 438 aa), HG15A2_RS18060 (WP_145061996.1, 414 aa)
- PaaJ, Acetyl-CoA acetyltransferase (COG0183; EC 2.3.1.9): HG15A2_RS00170 (WP_145056662.1, 386 aa)
- FadB, 3-hydroxyacyl-CoA dehydrogenase (COG1250; EC 1.1.1.35): HG15A2_RS00175 (WP_145056664.1, 735 aa)
- CaiD, Enoyl-CoA hydratase/carnithine racemase (COG1024; EC 4.2.1.17;EC 4.2.1.149): HG15A2_RS00175 (WP_145056664.1, 735 aa), HG15A2_RS06685 (WP_145059045.1, 262 aa)
- CaiA, Acyl-CoA dehydrogenase (COG1960; EC 1.3.99.-): HG15A2_RS09645 (WP_145059969.1, 657 aa), HG15A2_RS19495 (WP_145062475.1, 363 aa)
- AcpP, Acyl carrier protein (COG0236): HG15A2_RS00440 (WP_145056760.1, 129 aa), HG15A2_RS08280 (WP_145059623.1, 86 aa), HG15A2_RS18065 (WP_145061998.1, 80 aa), HG15A2_RS19200 (WP_145062367.1, 740 aa), HG15A2_RS24145 (WP_218932020.1, 1205 aa)
